# Amino sugar and nucleotide sugar metabolism - Methylocystis heyeri
KEGG pathway mhey00520
Organism: Methylocystis heyeri (Prokaryotes > Bacteria > Alphaproteobacteria > Methylocystis)
Genes are placed on KEGG's reference pathway by orthology. The organism may not use every step.
Only part of this genome's gene assignments is listed here.
Class: Metabolism > Glycan biosynthesis and metabolism

UDP-MurNAc biosynthesis, Fru-6P => UDP-MurNAc (module M00995, complete in this genome)
(1) D-Fructose 6-phosphate => D-Glucosamine 6-phosphate. L-Glutamine + D-Fructose 6-phosphate <=> L-Glutamate + D-Glucosamine 6-phosphate (R00768, EC 2.6.1.16). Catalysed by glutamine---fructose-6-phosphate transaminase (isomerizing): glmS (H2LOC_012840).
(2) D-Glucosamine 6-phosphate <=> alpha-D-Glucosamine 1-phosphate. alpha-D-Glucosamine 1-phosphate <=> D-Glucosamine 6-phosphate (R02060, EC 5.4.2.10). Catalysed by phosphoglucosamine mutase: H2LOC_015315.
(3) alpha-D-Glucosamine 1-phosphate => N-Acetyl-alpha-D-glucosamine 1-phosphate. Acetyl-CoA + alpha-D-Glucosamine 1-phosphate <=> CoA + N-Acetyl-alpha-D-glucosamine 1-phosphate (R05332, EC 2.3.1.157). Catalysed by bifunctional UDP-N-acetylglucosamine pyrophosphorylase / glucosamine-1-phosphate N-acetyltransferase: glmU (H2LOC_012820).
(4) N-Acetyl-alpha-D-glucosamine 1-phosphate => UDP-N-acetyl-alpha-D-glucosamine. UTP + N-Acetyl-alpha-D-glucosamine 1-phosphate <=> Diphosphate + UDP-N-acetyl-alpha-D-glucosamine (R00416, EC 2.7.7.23). Catalysed by bifunctional UDP-N-acetylglucosamine pyrophosphorylase / glucosamine-1-phosphate N-acetyltransferase: glmU.
(5) UDP-N-acetyl-alpha-D-glucosamine => UDP-N-acetyl-3-(1-carboxyvinyl)-D-glucosamine. Phosphoenolpyruvate + UDP-N-acetyl-alpha-D-glucosamine <=> UDP-N-acetyl-3-(1-carboxyvinyl)-D-glucosamine + Orthophosphate (R00660, EC 2.5.1.7). Catalysed by UDP-N-acetylglucosamine 1-carboxyvinyltransferase: murA (H2LOC_006210).
(6) UDP-N-acetyl-3-(1-carboxyvinyl)-D-glucosamine => UDP-N-acetylmuramate. UDP-N-acetylmuramate + NAD+ <=> UDP-N-acetyl-3-(1-carboxyvinyl)-D-glucosamine + NADH + H+ (R03191, EC 1.3.1.98). Catalysed by UDP-N-acetylmuramate dehydrogenase: murB (H2LOC_008220). Alternatively: UDP-N-acetylmuramate + NADP+ <=> UDP-N-acetyl-3-(1-carboxyvinyl)-D-glucosamine + NADPH + H+ (R03192, EC 1.3.1.98). Catalysed by UDP-N-acetylmuramate dehydrogenase: murB.

UDP-Glc biosynthesis, Glc => UDP-Glc (module M00549, complete in this genome)
(1) alpha-D-Glucose => alpha-D-Glucose 6-phosphate. ATP + alpha-D-Glucose <=> ADP + alpha-D-Glucose 6-phosphate (R01786, EC 2.7.1.2). Catalysed by glucokinase: H2LOC_018305.
(2) alpha-D-Glucose 6-phosphate <=> D-Glucose 1-phosphate. D-Glucose 1-phosphate <=> alpha-D-Glucose 6-phosphate (R00959, EC 5.4.2.2). Catalysed by phosphoglucomutase: H2LOC_009550; phosphomannomutase / phosphoglucomutase: H2LOC_016880.
(3) D-Glucose 1-phosphate <=> UDP-glucose. UTP + D-Glucose 1-phosphate <=> Diphosphate + UDP-glucose (R00289, EC 2.7.7.9). Catalysed by UTP--glucose-1-phosphate uridylyltransferase: galU (H2LOC_017295).

GDP-D-Rha4N biosynthesis, Fru-6P => GDP-D-Rha4N (module M01006, complete in this genome)
(1) D-Fructose 6-phosphate <=> D-Mannose 6-phosphate. D-Mannose 6-phosphate <=> D-Fructose 6-phosphate (R00772, EC 5.3.1.8). Catalysed by mannose-1-phosphate guanylyltransferase / mannose-6-phosphate isomerase: H2LOC_019530.
(2) D-Mannose 6-phosphate <=> D-Mannose 1-phosphate (R01818, EC 5.4.2.8). Catalysed by phosphomannomutase / phosphoglucomutase: H2LOC_016880.
(3) D-Mannose 1-phosphate <=> GDP-mannose. GTP + D-Mannose 1-phosphate <=> Diphosphate + GDP-mannose (R00885, EC 2.7.7.13). Catalysed by mannose-1-phosphate guanylyltransferase / mannose-6-phosphate isomerase: H2LOC_019530.
(4) GDP-mannose => GDP-4-dehydro-6-deoxy-D-mannose. GDP-mannose <=> GDP-4-dehydro-6-deoxy-D-mannose + H2O (R00888, EC 4.2.1.47). Catalysed by GDPmannose 4,6-dehydratase: gmd (H2LOC_013090), gmd (H2LOC_014775).
(5) GDP-4-dehydro-6-deoxy-D-mannose => GDP-4-amino-4,6-dideoxy-alpha-D-mannose. GDP-4-amino-4,6-dideoxy-alpha-D-mannose + 2-Oxoglutarate <=> GDP-4-dehydro-6-deoxy-D-mannose + L-Glutamate (R10460, EC 2.6.1.102). Catalysed by perosamine synthetase: H2LOC_005800, H2LOC_019955.

UDP-Gal biosynthesis, Gal => UDP-Gal (module M00554, complete in this genome)
(1) alpha-D-Galactose => alpha-D-Galactose 1-phosphate. ATP + alpha-D-Galactose <=> ADP + alpha-D-Galactose 1-phosphate (R01092, EC 2.7.1.6). Catalysed by galactokinase: galK (H2LOC_001125).
(2) alpha-D-Galactose 1-phosphate <=> UDP-alpha-D-galactose. UDP-glucose + alpha-D-Galactose 1-phosphate <=> D-Glucose 1-phosphate + UDP-alpha-D-galactose (R00955, EC 2.7.7.12). Catalysed by UDPglucose--hexose-1-phosphate uridylyltransferase: H2LOC_001130.

UDP-GlcA/GalA biosynthesis, UDP-Glc => UDP-GlcA => UDP-GalA (module M00999, complete in this genome)
(1) UDP-glucose => UDP-glucuronate. UDP-glucose + H2O + 2 NAD+ <=> UDP-glucuronate + 2 NADH + 2 H+ (R00286, EC 1.1.1.22). Catalysed by UDPglucose 6-dehydrogenase: H2LOC_019410.
(2) UDP-glucuronate <=> UDP-D-galacturonate (R01385, EC 5.1.3.6). Catalysed by UDP-glucuronate 4-epimerase: H2LOC_020185.

UDP-MurNAc biosynthesis, anhMurNAc => UDP-MurNAc (module M00996, partly present)
(1) 1,6-Anhydro-N-acetyl-beta-muramate => N-Acetylmuramic acid 6-phosphate. ATP + 1,6-Anhydro-N-acetyl-beta-muramate + H2O <=> ADP + N-Acetylmuramic acid 6-phosphate (R12755, EC 2.7.1.170). Catalysed by anhydro-N-acetylmuramic acid kinase: H2LOC_004400.
(2) N-Acetylmuramic acid 6-phosphate => N-Acetylmuramate. Reaction R11785.
(3) N-Acetylmuramate => N-Acetylmuramic acid alpha-1-phosphate. N-Acetylmuramate + ATP <=> N-Acetylmuramic acid alpha-1-phosphate + ADP (R11024, EC 2.7.1.221). Catalysed by N-acetylmuramate 1-kinase: tsaE (H2LOC_009695).
(4) N-Acetylmuramic acid alpha-1-phosphate => UDP-N-acetylmuramate. N-Acetylmuramic acid alpha-1-phosphate + UTP <=> UDP-N-acetylmuramate + Diphosphate (R11025, EC 2.7.7.99). Catalysed by N-acetyl-alpha-D-muramate 1-phosphate uridylyltransferase: H2LOC_009690.

Further reactions
UDP-glucuronate => UDP-D-xylose. UDP-glucuronate <=> UDP-D-xylose + CO2 (R01384, EC 4.1.1.35). Catalysed by UDP-glucuronate decarboxylase: H2LOC_015260.
UDP-glucose <=> UDP-alpha-D-galactose (R00291, EC 5.1.3.2). Catalysed by UDP-glucose 4-epimerase: galE (H2LOC_017290).
UDP-N-acetyl-alpha-D-glucosamine <=> UDP-N-acetyl-D-mannosamine (R00420, EC 5.1.3.14). Catalysed by UDP-N-acetylglucosamine 2-epimerase (non-hydrolysing): neuC (H2LOC_005780).
N-Acetyl-D-glucosamine => N-Acetyl-alpha-D-glucosamine 1-phosphate. N-Acetyl-D-glucosamine + ATP <=> N-Acetyl-alpha-D-glucosamine 1-phosphate + ADP (R08968, EC 2.7.1.162, 2.7.1.-). Catalysed by N-acetylmuramate 1-kinase: tsaE.
Chitobiose => N-Acetyl-D-glucosamine. Chitobiose + H2O <=> 2 N-Acetyl-D-glucosamine (R00022, EC 3.2.1.52). Catalysed by beta-N-acetylhexosaminidase: nagZ (H2LOC_003535).
alpha-D-Glucose 6-phosphate <=> beta-D-Fructose 6-phosphate (R02740, EC 5.3.1.9). Catalysed by glucose-6-phosphate isomerase: H2LOC_009740.
alpha-D-Glucose 6-phosphate <=> D-Fructose 6-phosphate (R13199, EC 5.3.1.9). Catalysed by glucose-6-phosphate isomerase: H2LOC_009740.
D-Glucose 1-phosphate <=> ADP-glucose. ATP + D-Glucose 1-phosphate <=> Diphosphate + ADP-glucose (R00948, EC 2.7.7.27). Catalysed by glucose-1-phosphate adenylyltransferase: glgC (H2LOC_015600).
D-Glucose 1-phosphate <=> CDP-glucose. CTP + D-Glucose 1-phosphate <=> Diphosphate + CDP-glucose (R00956, EC 2.7.7.33). Catalysed by glucose-1-phosphate cytidylyltransferase: rfbF (H2LOC_019515).
D-Glucose 1-phosphate => dTDP-glucose. dTTP + D-Glucose 1-phosphate <=> Diphosphate + dTDP-glucose (R02328, EC 2.7.7.24). Catalysed by glucose-1-phosphate thymidylyltransferase: rfbA (H2LOC_017430).
D-Mannose => D-Mannose 6-phosphate. Protein N(pi)-phospho-L-histidine + D-Mannose <=> Protein histidine + D-Mannose 6-phosphate (R02630, EC 2.7.1.191). Catalysed by mannose PTS system EIIA component: H2LOC_011855.
D-Fructose => D-Fructose 6-phosphate. ATP + D-Fructose <=> ADP + D-Fructose 6-phosphate (R00760, EC 2.7.1.4). Catalysed by fructokinase: H2LOC_017485.

Modules complete in this genome
UDP-Glc biosynthesis, Glc => UDP-Glc (M00549)
UDP-Gal biosynthesis, Gal => UDP-Gal (M00554)
UDP-GlcNAc biosynthesis, prokaryotes, Fru-6P => UDP-GlcNAc (M00909)
UDP-MurNAc biosynthesis, Fru-6P => UDP-MurNAc (M00995)
UDP-GlcA/GalA biosynthesis, UDP-Glc => UDP-GlcA => UDP-GalA (M00999)
GDP-D-Rha4N biosynthesis, Fru-6P => GDP-D-Rha4N (M01006)
GDP-Man biosynthesis, Fru-6P => GDP-Man (M01000)
